Fatty acid beta-oxidation in Geococcyx californianus

Class: Lipid metabolism. Proteins placed by automatic annotation (unreviewed entries).

Member: carnitine O-palmitoyltransferase (EC 2.3.1.21). Genes: Cpt1a (GEOCAL_R11770, A0A7K4IXM6)
  (R)-carnitine + hexadecanoyl-CoA = O-hexadecanoyl-(R)-carnitine + CoA [RHEA:12661]
Member: carnitine O-palmitoyltransferase (EC 2.3.1.21); carnitine O-octanoyltransferase (EC 2.3.1.137). Genes: Cpt2 (GEOCAL_R11985, A0A7K4J4R7)
  (R)-carnitine + hexadecanoyl-CoA = O-hexadecanoyl-(R)-carnitine + CoA [RHEA:12661]
  octanoyl-CoA + (R)-carnitine = O-octanoyl-(R)-carnitine + CoA [RHEA:17177]
  4,8-dimethylnonanoyl-CoA + (R)-carnitine = O-4,8-dimethylnonanoyl-(R)-carnitine + CoA [RHEA:44860]
  (5Z)-tetradecenoyl-CoA + (R)-carnitine = O-(5Z)-tetradecenoyl-(R)-carnitine + CoA [RHEA:44852]
  dodecanoyl-CoA + (R)-carnitine = O-dodecanoyl-R-carnitine + CoA [RHEA:40279]
  (R)-carnitine + (9Z)-octadecenoyl-CoA = O-(9Z)-octadecenoyl-(R)-carnitine + CoA [RHEA:44856]
  tetradecanoyl-CoA + (R)-carnitine = O-tetradecanoyl-(R)-carnitine + CoA [RHEA:44832]
  eicosanoyl-CoA + (R)-carnitine = O-eicosanoyl-(R)-carnitine + CoA [RHEA:44844]
  decanoyl-CoA + (R)-carnitine = O-decanoyl-(R)-carnitine + CoA [RHEA:44828]
  (R)-carnitine + octadecanoyl-CoA = O-octadecanoyl-(R)-carnitine + CoA [RHEA:44840]
  (9Z)-tetradecenoyl-CoA + (R)-carnitine = O-(9Z)-tetradecenoyl-(R)-carnitine + CoA [RHEA:44848]
Member: carnitine O-octanoyltransferase (EC 2.3.1.137). Genes: Crot (GEOCAL_R10164, A0A7K4JNR0)
  octanoyl-CoA + (R)-carnitine = O-octanoyl-(R)-carnitine + CoA [RHEA:17177]
  4,8-dimethylnonanoyl-CoA + (R)-carnitine = O-4,8-dimethylnonanoyl-(R)-carnitine + CoA [RHEA:44860]
